Organism: Thermotoga neapolitana DSM 4359. Proteins placed by automatic annotation (unreviewed entries).

Sub-pathway: UDP-N-acetyl-alpha-D-glucosamine from N-acetyl-alpha-D-glucosamine 1-phosphate
Step 1 of 1: UDP-N-acetylglucosamine diphosphorylase (EC 2.7.7.23); glucosamine-1-phosphate N-acetyltransferase (EC 2.3.1.157). Genes: glmU (CTN_0829, B9K7S2)
  N-acetyl-alpha-D-glucosamine 1-phosphate + UTP + H(+) = UDP-N-acetyl-alpha-D-glucosamine + diphosphate [RHEA:13509]
  alpha-D-glucosamine 1-phosphate + acetyl-CoA = N-acetyl-alpha-D-glucosamine 1-phosphate + CoA + H(+) [RHEA:13725]

Pathway: UDP-N-acetyl-alpha-D-glucosamine biosynthesis (nucleotide-sugar biosynthesis) in Thermotoga neapolitana DSM 4359.
